5-phospho-alpha-D-ribose 1-diphosphate biosynthesis in Agrococcus pavilionensis RW1

Class: Metabolic intermediate biosynthesis. Proteins placed by automatic annotation (unreviewed entries).

Sub-pathway: 5-phospho-alpha-D-ribose 1-diphosphate from D-ribose 5-phosphate (route I)
Step 1 of 1: ribose-phosphate diphosphokinase (EC 2.7.6.1). Genes: prs (L332_10900, U1LS65)
  D-ribose 5-phosphate + ATP = 5-phospho-alpha-D-ribose 1-diphosphate + AMP + H(+) [RHEA:15609]
